# Limonene and pinene degradation - Mycobacterium lentiflavum
KEGG pathway mlw00903
Organism: Mycobacterium lentiflavum (Prokaryotes > Bacteria > Actinomycetota > Mycobacterium)
Genes are placed on KEGG's reference pathway by orthology. The organism may not use every step.
Class: Metabolism > Metabolism of terpenoids and polyketides

## Reactions
- Perillyl aldehyde => Perillic acid. Perillyl aldehyde + H2O + NAD+ <=> Perillic acid + NADH + H+ (R06366, EC 1.2.1.3). Catalysed by aldehyde dehydrogenase (NAD+): MJO58_00520, MJO58_01385, MJO58_01665, MJO58_02235, MJO58_19480, MJO58_20870, MJO58_21190, MJO58_24470.
- (R)-Limonene => Limonene-1,2-epoxide. (R)-Limonene + NADH + Oxygen + H+ <=> Limonene-1,2-epoxide + NAD+ + H2O (R06398, EC 1.14.13.107). Catalysed by limonene 1,2-monooxygenase: MJO58_14290, MJO58_25370.
- Limonene-1,2-epoxide => Limonene-1,2-diol. Limonene-1,2-epoxide + H2O <=> Limonene-1,2-diol (R05784, EC 3.3.2.8). Catalysed by limonene-1,2-epoxide hydrolase: MJO58_09725, MJO58_14425, MJO58_14815.
- (S)-Limonene => (4S)-Limonene-1,2-epoxide. (S)-Limonene + NADH + H+ + Oxygen <=> (4S)-Limonene-1,2-epoxide + NAD+ + H2O (R09385, EC 1.14.13.107). Catalysed by limonene 1,2-monooxygenase: MJO58_14290, MJO58_25370.
- (4S)-Limonene-1,2-epoxide => (1R,2R,4S)-Limonene-1,2-diol. (4S)-Limonene-1,2-epoxide + H2O <=> (1R,2R,4S)-Limonene-1,2-diol (R09387, EC 3.3.2.8). Catalysed by limonene-1,2-epoxide hydrolase: MJO58_09725, MJO58_14425, MJO58_14815.
- (S)-Limonene => (4S)-Limonene-1,2-epoxide. (S)-Limonene + NADPH + Oxygen + H+ <=> (4S)-Limonene-1,2-epoxide + NADP+ + H2O (R09389, EC 1.14.13.107). Catalysed by limonene 1,2-monooxygenase: MJO58_14290, MJO58_25370.
- (R)-Limonene => Limonene-1,2-epoxide. (R)-Limonene + NADPH + Oxygen + H+ <=> Limonene-1,2-epoxide + NADP+ + H2O (R09393, EC 1.14.13.107). Catalysed by limonene 1,2-monooxygenase: MJO58_14290, MJO58_25370.
